Organism: Niallia nealsonii. Proteins placed by automatic annotation (unreviewed entries).

Sub-pathway: UDP-N-acetyl-alpha-D-glucosamine from N-acetyl-alpha-D-glucosamine 1-phosphate
Step 1 of 1: UDP-N-acetylglucosamine diphosphorylase (EC 2.7.7.23); glucosamine-1-phosphate N-acetyltransferase (EC 2.3.1.157). Genes: glmU (CWS01_16990, A0A2N0YYZ7)
  N-acetyl-alpha-D-glucosamine 1-phosphate + UTP + H(+) = UDP-N-acetyl-alpha-D-glucosamine + diphosphate [RHEA:13509]
  alpha-D-glucosamine 1-phosphate + acetyl-CoA = N-acetyl-alpha-D-glucosamine 1-phosphate + CoA + H(+) [RHEA:13725]

Pathway: UDP-N-acetyl-alpha-D-glucosamine biosynthesis (nucleotide-sugar biosynthesis) in Niallia nealsonii.
